RNA degradation - Mycobacterium kiyosense
KEGG pathway mky03018
Organism: Mycobacterium kiyosense (Prokaryotes > Bacteria > Actinomycetota > Mycobacterium)
The steps and any description are KEGG's general ones. This genome's genes are matched to them by orthology.
Only part of this genome's gene assignments is listed here.
Class: Genetic Information Processing > Folding, sorting and degradation

The correct processing, quality control and turnover of cellular RNA molecules are critical to many aspects in the expression of genetic information. In eukaryotes, two major pathways of mRNA decay exist and both pathways are initiated by poly(A) shortening of the mRNA. In the 5' to 3' pathway, this is followed by decapping which then permits the 5' to 3' exonucleolytic degradation of transcripts. In the 3' to 5' pathway, the exosome, a large multisubunit complex, plays a key role. The exosome exists in archaeal cells, too. In bacteria, endoribonuclease E, a key enzyme involved in RNA decay and processing, organizes a protein complex called degradosome. RNase E or R interacts with the phosphate-dependent exoribonuclease polynucleotide phosphorylase, DEAD-box helicases, and additional factors in the RNA-degrading complex.

## Genes
ppk (IWGMT90018_18710): polyphosphate kinase [K00937; EC 2.7.4.1]
pnp (IWGMT90018_39100): polyribonucleotide nucleotidyltransferase [K00962; EC 2.7.7.8]
pcnA (IWGMT90018_62460): CCA tRNA nucleotidyltransferase [K00970; EC 2.7.7.19]
eno (IWGMT90018_51300): enolase [K01689; EC 4.2.1.11]
rho (IWGMT90018_42800): transcription termination factor Rho [K03628]
IWGMT90018_23540: hypothetical protein [K03654; EC 5.6.2.4]
dnaK (IWGMT90018_06620): molecular chaperone DnaK [K04043]
groL (IWGMT90018_07610): 60 kDa chaperonin [K04077; EC 5.6.1.7]
groL1 (IWGMT90018_11310): 60 kDa chaperonin 1 [K04077; EC 5.6.1.7]
deaD (IWGMT90018_48020): ATP-dependent RNA helicase DeaD [K05592; EC 5.6.2.7]
rne (IWGMT90018_20380): ribonuclease E [K08300; EC 3.1.26.12]
rnj (IWGMT90018_38650): ribonuclease J [K12574; EC 3.1.-.-]
ppk2 (IWGMT90018_13580): polyphosphate kinase [K22468; EC 2.7.4.34]
